Pathway: Glycolysis / Gluconeogenesis - Achromobacter denitrificans
KEGG pathway adt00010
Organism: Achromobacter denitrificans (Prokaryotes > Bacteria > Betaproteobacteria > Achromobacter)
The steps and any description are KEGG's general ones. This genome's genes are matched to them by orthology.
Class: Metabolism > Carbohydrate metabolism

Gluconeogenesis, oxaloacetate => fructose-6P (module M00003, complete in this genome)
1. Oxaloacetate => Phosphoenolpyruvate. GTP + Oxaloacetate <=> GDP + Phosphoenolpyruvate + CO2 (R00431, EC 4.1.1.32). Catalysed by phosphoenolpyruvate carboxykinase (GTP): APT56_10855. Alternatively: ITP + Oxaloacetate <=> IDP + Phosphoenolpyruvate + CO2 (R00726, EC 4.1.1.32). Catalysed by phosphoenolpyruvate carboxykinase (GTP): APT56_10855.
2. Phosphoenolpyruvate <=> 2-Phospho-D-glycerate. 2-Phospho-D-glycerate <=> Phosphoenolpyruvate + H2O (R00658, EC 4.2.1.11). Catalysed by enolase 1/2/3: eno (APT56_07070), eno (APT56_16285).
3. 2-Phospho-D-glycerate <=> 3-Phospho-D-glycerate (R01518, EC 5.4.2.11). Catalysed by 2,3-bisphosphoglycerate-dependent phosphoglycerate mutase: gpmA (APT56_26390); 2,3-bisphosphoglycerate-dependent phosphoglycerate mutase: APT56_21940.
4. 3-Phospho-D-glycerate <=> 3-Phospho-D-glyceroyl phosphate. ATP + 3-Phospho-D-glycerate <=> ADP + 3-Phospho-D-glyceroyl phosphate (R01512, EC 2.7.2.3). Catalysed by phosphoglycerate kinase: APT56_22595.
5. 3-Phospho-D-glyceroyl phosphate <=> D-Glyceraldehyde 3-phosphate. D-Glyceraldehyde 3-phosphate + Orthophosphate + NAD+ <=> 3-Phospho-D-glyceroyl phosphate + NADH + H+ (R01061, EC 1.2.1.12). Catalysed by glyceraldehyde 3-phosphate dehydrogenase (phosphorylating): gapA (APT56_22600).
6. D-Glyceraldehyde 3-phosphate <=> Glycerone phosphate (R01015, EC 5.3.1.1). Catalysed by triosephosphate isomerase (TIM): APT56_06020.
7. Glycerone phosphate + D-Glyceraldehyde 3-phosphate <=> D-Fructose 1,6-bisphosphate. D-Fructose 1,6-bisphosphate <=> Glycerone phosphate + D-Glyceraldehyde 3-phosphate (R01068, EC 4.1.2.13). Catalysed by fructose-bisphosphate aldolase, class II: APT56_22320.
8. D-Fructose 1,6-bisphosphate => D-Fructose 6-phosphate. D-Fructose 1,6-bisphosphate + H2O <=> D-Fructose 6-phosphate + Orthophosphate (R00762, EC 3.1.3.11). Catalysed by fructose-1,6-bisphosphatase I: APT56_08400.

Pyruvate oxidation, pyruvate => acetyl-CoA (module M00307, complete in this genome)
1. Pyruvate + Thiamin diphosphate => 2-(alpha-Hydroxyethyl)thiamine diphosphate. Pyruvate + Thiamin diphosphate <=> 2-(alpha-Hydroxyethyl)thiamine diphosphate + CO2 (R00014, EC 1.2.4.1). Catalysed by pyruvate dehydrogenase E1 component: APT56_07205, aceE (APT56_10775), aceE (APT56_11835).
2. 2-(alpha-Hydroxyethyl)thiamine diphosphate + Enzyme N6-(lipoyl)lysine <=> [Dihydrolipoyllysine-residue acetyltransferase] S-acetyldihydrolipoyllysine + Thiamin diphosphate (R03270, EC 1.2.4.1). Catalysed by pyruvate dehydrogenase E1 component: APT56_07205, aceE.
3. [Dihydrolipoyllysine-residue acetyltransferase] S-acetyldihydrolipoyllysine <=> Acetyl-CoA + Enzyme N6-(dihydrolipoyl)lysine. Acetyl-CoA + Enzyme N6-(dihydrolipoyl)lysine <=> CoA + [Dihydrolipoyllysine-residue acetyltransferase] S-acetyldihydrolipoyllysine (R02569, EC 2.3.1.12). Catalysed by pyruvate dehydrogenase E2 component (dihydrolipoyllysine-residue acetyltransferase): APT56_11840, APT56_25875.
- Alternative to steps 1-3: Pyruvate => Acetyl-CoA. Pyruvate + CoA + NAD+ <=> Acetyl-CoA + CO2 + NADH + H+ (R00209, EC 1.2.1.104). Catalysed by pyruvate dehydrogenase E1 component: APT56_07205, aceE; dihydrolipoyl dehydrogenase: APT56_07250, APT56_11580, APT56_11845, APT56_15120, APT56_25880; pyruvate dehydrogenase E2 component (dihydrolipoyllysine-residue acetyltransferase): APT56_11840, APT56_25875.
4. Enzyme N6-(dihydrolipoyl)lysine <=> Enzyme N6-(lipoyl)lysine. Enzyme N6-(dihydrolipoyl)lysine + NAD+ <=> Enzyme N6-(lipoyl)lysine + NADH + H+ (R07618, EC 1.8.1.4). Catalysed by dihydrolipoyl dehydrogenase: APT56_07250, APT56_11580, APT56_11845, APT56_15120, APT56_25880.

Glycolysis (Embden-Meyerhof pathway), glucose => pyruvate (module M00001, partly present)
1. alpha-D-Glucose => alpha-D-Glucose 6-phosphate. Reaction R01786 or R02189 or R09085. No gene is listed for this step.
2. alpha-D-Glucose 6-phosphate <=> D-Fructose 6-phosphate (R13199, EC 5.3.1.9). Catalysed by glucose-6-phosphate isomerase: APT56_13730, APT56_19900, APT56_24630.
3. D-Fructose 6-phosphate => D-Fructose 1,6-bisphosphate. Reaction R00756 or R05805. No gene is listed for this step.
4. D-Fructose 1,6-bisphosphate <=> Glycerone phosphate + D-Glyceraldehyde 3-phosphate. Reaction R01068 (APT56_22320), as in step 7 of module M00003.
5. Glycerone phosphate <=> D-Glyceraldehyde 3-phosphate. Reaction R01015 (APT56_06020), as in step 6 of module M00003.
6. D-Glyceraldehyde 3-phosphate <=> 3-Phospho-D-glyceroyl phosphate. Reaction R01061 (gapA), as in step 5 of module M00003.
7. 3-Phospho-D-glyceroyl phosphate <=> 3-Phospho-D-glycerate. Reaction R01512 (APT56_22595), as in step 4 of module M00003.
8. 3-Phospho-D-glycerate <=> 2-Phospho-D-glycerate. Reaction R01518 (gpmA, APT56_21940), as in step 3 of module M00003.
9. 2-Phospho-D-glycerate <=> Phosphoenolpyruvate. Reaction R00658 (eno), as in step 2 of module M00003.
10. Phosphoenolpyruvate => Pyruvate. ATP + Pyruvate <=> ADP + Phosphoenolpyruvate (R00200, EC 2.7.1.40). Catalysed by pyruvate kinase: APT56_04655.

Further reactions
- alpha-D-Glucose <=> beta-D-Glucose (R01602, EC 5.1.3.3). Catalysed by aldose 1-epimerase: APT56_20430.
- alpha-D-Glucose 6-phosphate <=> beta-D-Glucose 6-phosphate (R02739, EC 5.3.1.9). Catalysed by glucose-6-phosphate isomerase: APT56_13730, APT56_19900, APT56_24630.
- alpha-D-Glucose 6-phosphate <=> beta-D-Fructose 6-phosphate (R02740, EC 5.3.1.9). Catalysed by glucose-6-phosphate isomerase: APT56_13730, APT56_19900, APT56_24630.
- Pyruvate <=> Phosphoenolpyruvate. ATP + Pyruvate + H2O <=> AMP + Phosphoenolpyruvate + Orthophosphate (R00199, EC 2.7.9.2). Catalysed by pyruvate, water dikinase: APT56_12340.
- Acetate => Acetyl-CoA. ATP + Acetate + CoA <=> AMP + Diphosphate + Acetyl-CoA (R00235, EC 6.2.1.1). Catalysed by acetyl-CoA synthetase: APT56_06955, APT56_07095, APT56_10850.
- Acetaldehyde <=> Acetate. Acetaldehyde + NAD+ + H2O <=> Acetate + NADH + H+ (R00710, EC 1.2.1.3). Catalysed by aldehyde dehydrogenase (NAD+): APT56_11500; alcohol / (R,R)-butanediol / aldehyde dehydrogenase: APT56_10935.
- Acetaldehyde <=> Acetate. Acetaldehyde + NADP+ + H2O <=> Acetate + NADPH + H+ (R00711, EC 1.2.1.-). Catalysed by aldehyde dehydrogenase: APT56_02010.
- (S)-Lactate <=> Pyruvate. (S)-Lactate + NAD+ <=> Pyruvate + NADH + H+ (R00703, EC 1.1.1.27). Catalysed by L-lactate dehydrogenase: APT56_26755.
- Ethanol <=> Acetaldehyde. Ethanol + NADP+ <=> Acetaldehyde + NADPH + H+ (R00746, EC 1.1.1.2). Catalysed by alcohol dehydrogenase (NADP+): APT56_19375.
- Ethanol <=> Acetaldehyde. Ethanol + NAD+ <=> Acetaldehyde + NADH + H+ (R00754, EC 1.1.1.1). Catalysed by S-(hydroxymethyl)glutathione dehydrogenase / alcohol dehydrogenase: APT56_01645; alcohol dehydrogenase, propanol-preferring: APT56_14525, APT56_22115; alcohol / (R,R)-butanediol / aldehyde dehydrogenase: APT56_10935.
- D-Glucose 1-phosphate <=> alpha-D-Glucose 6-phosphate (R00959, EC 5.4.2.2). Catalysed by phosphomannomutase / phosphoglucomutase: APT56_19905, APT56_24625.

Other genes on the map
- APT56_16545: alcohol dehydrogenase [K06150; EC 1.1.99.3]
- APT56_25045: alcohol dehydrogenase [K06150; EC 1.1.99.3]

Modules complete in this genome
- Glycolysis, core module involving three-carbon compounds (M00002)
- Gluconeogenesis, oxaloacetate => fructose-6P (M00003)
- Pyruvate oxidation, pyruvate => acetyl-CoA (M00307)
